Hydrogen sulfide biosynthesis in Martinezella hainanensis

Class: Sulfur metabolism. Proteins placed by automatic annotation (unreviewed entries).

Sub-pathway: sulfite from sulfate
Step 1 of 3: sulfate adenylyltransferase (EC 2.7.7.4). Genes: cysD (GA0061100_10229, A0A1C3UF61)
  sulfate + ATP + H(+) = adenosine 5'-phosphosulfate + diphosphate [RHEA:18133]
Step 1 of 3: sulfate adenylyltransferase (EC 2.7.7.4); adenylyl-sulfate kinase (EC 2.7.1.25). Genes: cysN (GA0061100_10228, A0A1C3UF27)
  sulfate + ATP + H(+) = adenosine 5'-phosphosulfate + diphosphate [RHEA:18133]
  adenosine 5'-phosphosulfate + ATP = 3'-phosphoadenylyl sulfate + ADP + H(+) [RHEA:24152]
Step 2 of 3: adenylyl-sulfate kinase (EC 2.7.1.25). Genes: cysC (GA0061100_102604, A0A1C3ULT8)
  adenosine 5'-phosphosulfate + ATP = 3'-phosphoadenylyl sulfate + ADP + H(+) [RHEA:24152]
